Proteasomal Pup-dependent pathway in Rugosimonospora africana

Class: Protein degradation. Proteins placed by automatic annotation (unreviewed entries).

Other members. Genes: pup (Raf01_21370, A0A8J3QMV3), prcB (Raf01_21360, A0A8J3QN33), pafA (Raf01_21230, A0A8J3QP18), prcA (Raf01_21350, A0A8J3VQ41)
